Organism: Allostigmatella aurantiaca. Proteins placed by automatic annotation (unreviewed entries).

Sub-pathway: UDP-alpha-D-glucuronate from UDP-alpha-D-glucose
Step 1 of 1: UDP-glucose 6-dehydrogenase (EC 1.1.1.22). Genes: SAMN05444354_13157 (A0A1H8E104)
  UDP-alpha-D-glucose + 2 NAD(+) + H2O = UDP-alpha-D-glucuronate + 2 NADH + 3 H(+) [RHEA:23596]

Pathway: UDP-alpha-D-glucuronate biosynthesis (nucleotide-sugar biosynthesis) in Allostigmatella aurantiaca.
